Lipopolysaccharide biosynthesis in Pantoea rodasii

Class: Bacterial outer membrane biogenesis. Proteins placed by automatic annotation (unreviewed entries).

Member: 3-deoxy-manno-octulosonate-8-phosphatase (EC 3.1.3.45). Genes: PRCB_25745 (A0A2M9W4U0)
  3-deoxy-alpha-D-manno-2-octulosonate-8-phosphate + H2O = 3-deoxy-alpha-D-manno-oct-2-ulosonate + phosphate [RHEA:11500]
Member: 3-deoxy-8-phosphooctulonate synthase (EC 2.5.1.55). Genes: kdsA (PRCB_05760, A0A2M9WFA4)
  D-arabinose 5-phosphate + phosphoenolpyruvate + H2O = 3-deoxy-alpha-D-manno-2-octulosonate-8-phosphate + phosphate [RHEA:14053]
Member: UDP-4-amino-4-deoxy-L-arabinose formyltransferase (EC 2.1.2.13); UDP-glucuronic acid oxidase (UDP-4-keto-hexauronic acid decarboxylating) (EC 1.1.1.305). Genes: arnA (PRCB_23135, A0A2M9W642)
  UDP-4-amino-4-deoxy-beta-L-arabinose + (6R)-10-formyltetrahydrofolate = UDP-4-deoxy-4-formamido-beta-L-arabinose + (6S)-5,6,7,8-tetrahydrofolate + H(+) [RHEA:24706]
  UDP-alpha-D-glucuronate + NAD(+) = UDP-beta-L-threo-pentopyranos-4-ulose + CO2 + NADH [RHEA:24702]
Member: UDP-4-amino-4-deoxy-L-arabinose aminotransferase (EC 2.6.1.87). Genes: arnB (PRCB_23145, A0A2M9W603)
  UDP-4-amino-4-deoxy-beta-L-arabinose + 2-oxoglutarate = UDP-beta-L-threo-pentopyranos-4-ulose + L-glutamate [RHEA:24710]
Member: undecaprenyl-phosphate 4-deoxy-4-formamido-L-arabinose transferase (EC 2.4.2.53). Genes: arnC (PRCB_23140, A0A2M9W617)
  UDP-4-deoxy-4-formamido-beta-L-arabinose + di-trans,octa-cis-undecaprenyl phosphate = 4-deoxy-4-formamido-alpha-L-arabinopyranosyl di-trans,octa-cis-undecaprenyl phosphate + UDP [RHEA:27722]
Member: 4-deoxy-4-formamido-L-arabinose-phosphoundecaprenol deformylase (EC 3.5.1.n3). Genes: arnD (PRCB_23130, A0A2M9W602)
  4-deoxy-4-formamido-alpha-L-arabinopyranosyl di-trans,octa-cis-undecaprenyl phosphate + H2O = 4-amino-4-deoxy-alpha-L-arabinopyranosyl di-trans,octa-cis-undecaprenyl phosphate + formate [RHEA:27734]
Member: Kdo2-lipid IVA acyltransferase (EC 2.3.1.241). Genes: lpxL (PRCB_16815, A0A2M9W9V1)
  an alpha-Kdo-(2->4)-alpha-Kdo-(2->6)-lipid IVA + a fatty acyl-[ACP] = an alpha-Kdo-(2->4)-alpha-Kdo-(2->6)-(acyl)-lipid IVA + holo-[ACP] [RHEA:69396]
Member: acyl-Kdo2-lipid IVA acyltransferase (EC 2.3.1.243). Genes: msbB (PRCB_05590, A0A2M9WFG1)
  an alpha-Kdo-(2->4)-alpha-Kdo-(2->6)-(acyl)-lipid IVA + a fatty acyl-[ACP] = an alpha-Kdo-(2->4)-alpha-Kdo-(2->6)-lipid A + holo-[ACP] [RHEA:69400]
Member: Kdo2-lipid IVA palmitoleoyltransferase (EC 2.3.1.242). Genes: lpxP (PRCB_12655, A0A2M9WCF9)
  an alpha-Kdo-(2->4)-alpha-Kdo-(2->6)-lipid IVA + a fatty acyl-[ACP] = an acyl-alpha-Kdo-(2->4)-alpha-Kdo-(2->6)-lipid IVA + holo-[ACP] [RHEA:74287]
Member: Kdo2-lipid A phosphotransferase (EC 2.7.4.29). Genes: lpxT (PRCB_07360, A0A2M9WGA5)
  an alpha-Kdo-(2->4)-alpha-Kdo-(2->6)-lipid A + di-trans,octa-cis-undecaprenyl diphosphate = an alpha-D-Kdo-(2->4)-alpha-D-Kdo-(2->6)-lipid A 1-diphosphate + di-trans,octa-cis-undecaprenyl phosphate [RHEA:74291]
Other members. Genes: arnF (PRCB_23115, A0A2M9W5Z7)
